D-ribose degradation in Mycobacterium rhizamassiliense

Class: Carbohydrate metabolism. Proteins placed by automatic annotation (unreviewed entries).

Sub-pathway: D-ribose 5-phosphate from beta-D-ribopyranose
Step 2 of 2: ribokinase (EC 2.7.1.15). Genes: rbsK (MRAB57_3734, A0A2U3NWN9)
  D-ribose + ATP = D-ribose 5-phosphate + ADP + H(+) [RHEA:13697]
